DUMP biosynthesis in Phreatobacter stygius

Class: Pyrimidine metabolism. Proteins placed by automatic annotation (unreviewed entries).

Sub-pathway: dUMP from dCTP (dUTP route)
Step 2 of 2: dUTP diphosphatase (EC 3.6.1.23). Genes: dut (E8M01_14940, A0A4D7B5M9)
  dUTP + H2O = dUMP + diphosphate + H(+) [RHEA:10248]
